Triacylglycerol biosynthesis in Lentzea aerocolonigenes

Class: Glycerolipid metabolism. Proteins placed by automatic annotation (unreviewed entries).

Member: diacylglycerol O-acyltransferase (EC 2.3.1.20). Genes: UK23_47560 (A0A0F0GD27), UK23_30415 (A0A0F0GKY3)
  an acyl-CoA + a 1,2-diacyl-sn-glycerol = a triacyl-sn-glycerol + CoA [RHEA:10868]
